GMP biosynthesis in Streptomyces tirandamycinicus

Class: Purine metabolism. Proteins placed by automatic annotation (unreviewed entries).

Sub-pathway: GMP from XMP (L-Gln route)
Step 1 of 1: GMP synthase (glutamine-hydrolyzing) (EC 6.3.5.2). Genes: guaA (DDW44_18380, A0A2S1SW78)
  XMP + L-glutamine + ATP + H2O = GMP + L-glutamate + AMP + diphosphate + 2 H(+) [RHEA:11680]
